Butanoate metabolism in Anaerotignum lactatifermentans DSM 14214

Class: Lipid metabolism. Proteins placed by automatic annotation (unreviewed entries).

Member. Genes: SAMN02745138_01752 (A0A1M6SKN1), SAMN02745138_02124 (A0A1M6UBD4)
  butanoate + acetyl-CoA = butanoyl-CoA + acetate [RHEA:30071]
